A KEGG organism pathway
Organism: Equus przewalskii (Przewalski's horse) (Eukaryotes > Animals > Mammals > Perissodactyla)
Genes are placed on KEGG's reference pathway by orthology. The organism may not use every step.

Interactions and regulation (reference wiring, genes placed by orthology)
* Key: -> activation, -| inhibition, => induced expression, =| repressed expression, --- binding, -+- dissociation, ..> indirect effect, -/- lost interaction, ... state change.
* IL6 -> IL6R
* IL6R -> STAT3 (indirect effect)
* STAT3 => HIF1A
* IFNG -> IFNGR1/IFNGR2
* IFNGR1/IFNGR2 -> RELA/NFKB1 (indirect effect)
* RELA/NFKB1 => HIF1A
* INS/EGF/IGF1 -> EGFR/IGF1R/ERBB2
* EGFR/IGF1R/ERBB2 -> MAP2K1/MAP2K2; PIK3CD group (PIK3CD, PIK3CA, PIK3R1, PIK3R3, PIK3R2, 103554655 [PIK3CA_B_D]) (indirect effect)
* MAP2K1/MAP2K2 -> MAPK3/MAPK1
* MAPK3/MAPK1 -> MKNK2/MKNK1
* MAPK3/MAPK1 -| EIF4EBP1
* MKNK2/MKNK1 -> EIF4E/EIF4E2/EIF4E1B
* EIF4EBP1 -| EIF4E/EIF4E2/EIF4E1B
* PIK3CD group -> AKT2/AKT1/AKT3
* AKT2/AKT1/AKT3 -> MTOR (indirect effect)
* MTOR -> RPS6KB1/RPS6KB2
* MTOR -| EIF4EBP1
* RPS6KB1/RPS6KB2 -> RPS6
* Lipopolysaccharide -> TLR4
* TLR4 -> RELA/NFKB1 (indirect effect)
* the complex of VHL + RBX1 + ELOC -| HIF1A (ubiquitination)
* HIF1A => EGF

Genes
* IL6 (103561141): interleukin 6 [K05405]
* IL6R (103555416): interleukin 6 receptor [K05055]
* STAT3 (103550364): signal transducer and activator of transcription 3 [K04692]
* TLR4 (103562040): toll like receptor 4 [K10160]
* IFNG (103559339): interferon gamma [K04687]
* IFNGR1 (103549045): interferon gamma receptor 1 [K05132]
* IFNGR2 (103549109): interferon gamma receptor 2 [K05133]
* RELA (103543692): RELA proto-oncogene, NF-kB subunit [K04735]
* NFKB1 (103556719): nuclear factor kappa [K02580]
* INS (103567614): insulin [K04526]
* EGF (103543333): pro-epidermal growth factor-like [K04357]
* IGF1 (103549360): insulin like growth factor 1 [K05459]
* EGFR (103560128): epidermal growth factor receptor [K04361; EC 2.7.10.1]
* IGF1R (103559577): insulin like growth factor 1 receptor [K05087; EC 2.7.10.1]
* ERBB2 (103550160): erb-b2 receptor tyrosine kinase 2 [K05083; EC 2.7.10.1]
* MAP2K1 (103549630): mitogen-activated protein kinase kinase 1 [K04368; EC 2.7.12.2]
* MAP2K2 (103543290): dual specificity mitogen-activated protein kinase kinase 2-like [K04369; EC 2.7.12.2]
* MAPK3 (103547261): mitogen-activated protein kinase 3 [K04371; EC 2.7.11.24]
* MAPK1 (103562408): mitogen-activated protein kinase 1 [K04371; EC 2.7.11.24]
* MKNK2 (103544475): MAP kinase interacting serine/threonine kinase 2 [K04372; EC 2.7.11.1]
* MKNK1 (103560361): MAP kinase interacting serine/threonine kinase 1 [K04372; EC 2.7.11.1]
* PIK3CD (103549076): phosphatidylinositol-4,5-bisphosphate 3-kinase catalytic subunit delta [K00922; EC 2.7.1.153]
* 103554655: phosphatidylinositol 4 [K00922; EC 2.7.1.153]
* PIK3CA (103552150): phosphatidylinositol-4,5-bisphosphate 3-kinase catalytic subunit alpha [K00922; EC 2.7.1.153]
* PIK3R1 (103548220): phosphoinositide-3-kinase regulatory subunit 1 [K02649]
* PIK3R3 (103551868): phosphoinositide-3-kinase regulatory subunit 3 [K02649]
* PIK3R2 (103561550): phosphoinositide-3-kinase regulatory subunit 2 [K02649]
* AKT2 (103560497): AKT serine/threonine kinase 2 [K04456; EC 2.7.11.1]
* AKT1 (103540249): AKT serine/threonine kinase 1 [K04456; EC 2.7.11.1]
* AKT3 (103555421): AKT serine/threonine kinase 3 [K04456; EC 2.7.11.1]
* MTOR (103552237): mechanistic target of rapamycin [K07203; EC 2.7.11.1]
* EIF4EBP1 (103543726): eukaryotic translation initiation factor 4E binding protein 1 [K07205]
* EIF4E (103553729): eukaryotic translation initiation factor 4E [K03259]
* EIF4E2 (103565936): eukaryotic translation initiation factor 4E family member 2 [K03259]
* EIF4E1B (103540982): eukaryotic translation initiation factor 4E family member 1B [K03259]
* RPS6KB1 (103565282): ribosomal protein S6 kinase B1 [K04688; EC 2.7.11.1]
* RPS6KB2 (103559935): ribosomal protein S6 kinase B2 [K04688; EC 2.7.11.1]
* RPS6 (103557518): ribosomal protein S6 [K02991]
* HIF1A (103562790): hypoxia inducible factor 1 alpha subunit [K08268]
* VHL (103561463): von Hippel-Lindau tumor suppressor [K03871]
* RBX1 (103556120): ring-box 1 [K03868; EC 2.3.2.32]
* ELOC (103565250): elongin [K03872]

The pathway described above: HIF-1 signaling pathway - Equus przewalskii (Przewalski's horse)
KEGG pathway epz04066
Class: Environmental Information Processing > Signal transduction

Hypoxia-inducible factor 1 (HIF-1) is a transcription factor that functions as a master regulator of oxygen homeostasis. It consists of two subunits: an inducibly-expressed HIF-1alpha subunit and a constitutively-expressed HIF-1beta subunit. Under normoxia, HIF-1 alpha undergoes hydroxylation at specific prolyl residues which leads to an immediate ubiquitination and subsequent proteasomal degradation of the subunit. In contrast, under hypoxia, HIF-1 alpha subunit becomes stable and interacts with coactivators such as p300/CBP to modulate its transcriptional activity. Eventually, HIF-1 acts as a master regulator of numerous hypoxia-inducible genes under hypoxic conditions. The target genes of HIF-1 encode proteins that increase O2 delivery and mediate adaptive responses to O2 deprivation. Despite its name, HIF-1 is induced not only in response to reduced oxygen availability but also by other stimulants, such as nitric oxide, or various growth factors.
